Graft-versus-host disease - Phyllostomus discolor (pale spear-nosed bat)
KEGG pathway pdic05332
Organism: Phyllostomus discolor (pale spear-nosed bat) (Eukaryotes > Animals > Mammals > Chiroptera)
Projected from a reference pathway through KEGG orthologs, so not all of it need apply to this organism.
Class: Human Diseases > Immune disease

## Interactions and regulation (reference wiring, genes placed by orthology)
- FASLG activates FAS.
- CD80/CD86 activates CD28.

## Genes
- 114492846: granzyme B(G,H)-like [K01353; EC 3.4.21.79]
- 114492848: granzyme B(G,H)-like isoform X1 [K01353; EC 3.4.21.79]
- 114492886: cathepsin G-like [K01353; EC 3.4.21.79]
- 114492957: granzyme B(G,H)-like [K01353; EC 3.4.21.79]
- TNF (114495334): tumor necrosis factor isoform X1 [K03156]
- IL1A (114499978): interleukin-1 alpha [K04383]
- FASLG (114512032): tumor necrosis factor ligand superfamily member 6 [K04389]
- FAS (114497076): tumor necrosis factor receptor superfamily member 6 [K04390]
- IL1B (114500536): interleukin-1 beta isoform X2 [K04519]
- IFNG (114514094): interferon gamma [K04687]
- IL6 (114508090): interleukin-6 isoform X1 [K05405]
- CD80 (114488801): T-lymphocyte activation antigen CD80 [K05412]
- CD86 (114490803): T-lymphocyte activation antigen CD86 isoform X6 [K05413]
- IL2 (114502552): interleukin-2 [K05429]
- CD28 (114494613): T-cell-specific surface glycoprotein CD28 isoform X1 [K06470]
- 114489982: class I histocompatibility antigen, Gogo-B*0101 alpha chain-like isoform X1 [K06751]
- 114490215: patr class I histocompatibility antigen, A-126 alpha chain-like isoform X1 [K06751]
- 114493833: patr class I histocompatibility antigen, A-126 alpha chain-like isoform X1 [K06751]
- 114493857: patr class I histocompatibility antigen, A-2 alpha chain-like isoform X2 [K06751]
- 114493871: patr class I histocompatibility antigen, A-126 alpha chain-like [K06751]
- 114493931: patr class I histocompatibility antigen, A-126 alpha chain-like isoform X1 [K06751]
- 114493932: patr class I histocompatibility antigen, A-126 alpha chain-like isoform X1 [K06751]
- 114494996: class I histocompatibility antigen, Gogo-OKO alpha chain-like isoform X2 [K06751]
- 114509744: BOLA class I histocompatibility antigen, alpha chain BL3-7-like [K06751]
- 114510722: class I histocompatibility antigen, Gogo-B*0102 alpha chain-like [K06751]
- 114510724: class I histocompatibility antigen, Gogo-C*0202 alpha chain-like [K06751]
- 114510729: HLA class I histocompatibility antigen, alpha chain F-like isoform X2 [K06751]
- 114510738: popy class I histocompatibility antigen, alpha chain E-like [K06751]
- 114510739: patr class I histocompatibility antigen, A-2 alpha chain-like [K06751]
- 114510746: patr class I histocompatibility antigen, A-2 alpha chain-like isoform X2 [K06751]
- 114510749: patr class I histocompatibility antigen, A-2 alpha chain-like [K06751]
- 114510755: patr class I histocompatibility antigen, A-2 alpha chain-like [K06751]
- 114510758: patr class I histocompatibility antigen, A-2 alpha chain-like [K06751]
- 114510761: LOW QUALITY PROTEIN: class I histocompatibility antigen, Gogo-B*0201 alpha chain-like [K06751]
- 114510764: patr class I histocompatibility antigen, A-2 alpha chain-like [K06751]
- 114510766: HLA class I histocompatibility antigen, alpha chain F-like [K06751]
- 114510783: patr class I histocompatibility antigen, A-126 alpha chain-like [K06751]
- 114510788: patr class I histocompatibility antigen, A-2 alpha chain-like [K06751]
- 114510832: patr class I histocompatibility antigen, A-126 alpha chain-like [K06751]
- 114510833: patr class I histocompatibility antigen, A-2 alpha chain-like [K06751]
- 114510835: patr class I histocompatibility antigen, A-126 alpha chain-like isoform X2 [K06751]
- 114510837: HLA class I histocompatibility antigen, alpha chain G-like [K06751]
- 114510838: HLA class I histocompatibility antigen, alpha chain G-like [K06751]
- 114510840: patr class I histocompatibility antigen, A-2 alpha chain-like isoform X2 [K06751]
- 114510842: patr class I histocompatibility antigen, A-2 alpha chain-like [K06751]
- 114510843: LOW QUALITY PROTEIN: patr class I histocompatibility antigen, alpha chain E-like [K06751]
- 114510844: patr class I histocompatibility antigen, A-2 alpha chain-like [K06751]
- 114510850: patr class I histocompatibility antigen, A-2 alpha chain-like isoform X1 [K06751]
- 114510923: patr class I histocompatibility antigen, alpha chain E-like isoform X1 [K06751]
- 114510968: patr class I histocompatibility antigen, A-2 alpha chain-like [K06751]
- 114493969: DLA class II histocompatibility antigen, DR-1 beta chain-like [K06752]
- 114493970: HLA class II histocompatibility antigen, DR alpha chain-like [K06752]
- 114494279: DLA class II histocompatibility antigen, DR-1 beta chain-like isoform X2 [K06752]
- 114494593: HLA class II histocompatibility antigen, DM beta chain isoform X2 [K06752]
- 114494745: SLA class II histocompatibility antigen, DQ haplotype D beta chain-like isoform X1 [K06752]
- 114494922: LOW QUALITY PROTEIN: HLA class II histocompatibility antigen, DO beta chain-like [K06752]
- 114494923: LOW QUALITY PROTEIN: HLA class II histocompatibility antigen, DP beta 1 chain-like [K06752]
- 114495405: HLA class II histocompatibility antigen, DQ alpha 2 chain-like [K06752]
- 114495557: HLA class II histocompatibility antigen, DR alpha chain-like [K06752]
- 114495689: HLA class II histocompatibility antigen, DM alpha chain isoform X1 [K06752]
- PRF1 (114497807): perforin-1 [K07818]
